Pentose and glucuronate interconversions in Clostridium lavalense NLAE zl G277
Subsystem of AGORA2 Clostridium lavalense NLAE zl G277, a genome-scale metabolic model of Clostridium lavalense NLAE zl G277, version 2.01. It holds 12 reactions and 20 genes.

1. arabinose-5-phosphate isomerase (A5PISO), EC 5.3.1.13
   D-ribulose 5-phosphate(2-) <-> D-Arabinose 5-phosphate  (cytosol)
   Genes: BMY83_RS16490

2. altronate hydrolase (ALTRH), EC 4.2.1.7
   D-Altronate -> 2-Dehydro-3-deoxy-D-gluconate + Water  (cytosol)
   Genes: BMY83_RS08630 or BMY83_RS00140

3. 2-dehydro-3-deoxygluconokinase (DDGLK), EC 2.7.1.178, 2.7.1.45
   2-Dehydro-3-deoxy-D-gluconate + ATP -> 2-Dehydro-3-deoxy-D-gluconate 6-phosphate + ADP + proton  (cytosol)
   Genes: BMY83_RS00155 or BMY83_RS00160 or BMY83_RS21670

4. L-arabinose isomerase (ARAI), EC 5.3.1.4
   L-arabinose <-> L-Ribulose  (cytosol)
   Genes: BMY83_RS03020

5. glucuronate isomerase (D-glucuronate) (GUI1), EC 5.3.1.12
   D-glucuronate <-> D-Fructuronate  (cytosol)
   Genes: BMY83_RS00130

6. Mannonate oxidoreductase (MANAO), EC 1.1.1.57
   D-Mannonate + Nicotinamide adenine dinucleotide <-> D-Fructuronate + proton + Nicotinamide adenine dinucleotide - reduced  (cytosol)
   Genes: BMY83_RS11980 or BMY83_RS13625 or BMY83_RS04505

7. glucuronate isomerase (D-galacturonate) (GUI2), EC 5.3.1.12
   D-Galacturonate <-> D-Tagaturonate  (cytosol)
   Genes: BMY83_RS00130

8. tagaturonate reductase (TAGURr), EC 1.1.1.58
   D-Altronate + Nicotinamide adenine dinucleotide <-> proton + Nicotinamide adenine dinucleotide - reduced + D-Tagaturonate  (cytosol)
   Genes: BMY83_RS26240 or BMY83_RS08600

9. D-mannonate hydrolyase (MNNH), EC 4.2.1.8
   D-Mannonate -> 2-Dehydro-3-deoxy-D-gluconate + Water  (cytosol)
   Genes: BMY83_RS11990 or BMY83_RS13620

10. L-ribulose-phosphate 4-epimerase (RBP4E), EC 5.1.3.4
   L-Ribulose 5-phosphate <-> D-xylulose 5-phosphate(2-)  (cytosol)
   Genes: BMY83_RS09130 or BMY83_RS03010

11. 3-Dehydro-L-gulonate:NAD+ 2-oxidoreductase (3DGUR), EC 1.1.1.130
   3-dehydro-L-gulonate + Nicotinamide adenine dinucleotide phosphate <-> (4R,5S)-4,5,6-trihydroxy-2,3-dioxohexanoate + proton + Nicotinamide adenine dinucleotide phosphate - reduced  (cytosol)
   Genes: BMY83_RS11435 or BMY83_RS18140 or BMY83_RS11935

12. 2,3 dioxo-L-gulonate reductase (DOGULNR), EC 1.1.1.-
   (4R,5S)-4,5,6-trihydroxy-2,3-dioxohexanoate + proton + Nicotinamide adenine dinucleotide - reduced -> 3-dehydro-L-gulonate + Nicotinamide adenine dinucleotide  (cytosol)
   Genes: BMY83_RS18140 or BMY83_RS11435 or BMY83_RS11935